Organism: Phialocephala subalpina. Proteins placed by automatic annotation (unreviewed entries).

Sub-pathway: FMN from riboflavin (ATP route)
Step 1 of 1: riboflavin kinase (EC 2.7.1.26). Genes: PAC_02288 (A0A1L7WI34)
  riboflavin + ATP = FMN + ADP + H(+) [RHEA:14357]

Pathway: FMN biosynthesis (cofactor biosynthesis) in Phialocephala subalpina.
